Carbohydrates and related molecules in Vitreoscilla stercoraria DSM 513
Subsystem of EMBL GEMs Vitreoscilla stercoraria DSM 513, a genome-scale metabolic model of Vitreoscilla stercoraria DSM 513. It holds 3 reactions and 1 gene.
The model file names no subsystems; reactions are grouped by the subsystem or pathway that their identifiers have in BiGG, VMH, KEGG or MetaCyc, so a group may be only a fragment of its pathway.

1. Aldehyde dehydrogenase  propanal  NAD (ALDD3)
   H2O + NAD+ + Propanal -> 2 H+ + NADH + Propionate (n-C3:0)  (cytosol)
   Genes: WP_019958611.1

2. Aldehyde dehydrogenase  aminoacetaldehyde  NAD (ALDD31_1)
   H2O + NAD+ + Aminoacetaldehyde -> Glycine + H+ + NADH  (cytosol)
   Genes: WP_019958611.1

3. Aldehyde dehydrogenase  hexanal  NAD (ALDD6), EC 1.2.1.3, 1.2.1.36, 1.2.1.48
   H2O + NAD+ + Hexanal -> 2 H+ + Hexanoate (n-C6:0) + NADH  (cytosol)
   Genes: WP_019958611.1